Organism: Aquilegia oxysepala
Source: MapMan bin assignment (PLAZA 5.0)

Component (1):
Aqoxy1G00293

Component (2):
Aqoxy4G02517, Aqoxy5G02041

MapMan bin: Cell cycle organisation > mitosis and meiosis > meiotic recombination > meiotic crossover > class II interference-insensitive crossover pathway > MUS81-dependent pathway > MUS81-EME1 Holliday junction cleavage heterodimer
Identifier: 13.3.5.5.2.1.1
Parent bin: Cell cycle organisation > mitosis and meiosis > meiotic recombination > meiotic crossover > class II interference-insensitive crossover pathway > MUS81-dependent pathway
Child terms with annotated genes: Cell cycle organisation > mitosis and meiosis > meiotic recombination > meiotic crossover > class II interference-insensitive crossover pathway > MUS81-dependent pathway > MUS81-EME1 Holliday junction cleavage heterodimer > component MUS81 (1); Cell cycle organisation > mitosis and meiosis > meiotic recombination > meiotic crossover > class II interference-insensitive crossover pathway > MUS81-dependent pathway > MUS81-EME1 Holliday junction cleavage heterodimer > component EME1 (2)
